AGORA2 Bacteroides xylanisolvens ERR2230096: Alanine and aspartate metabolism
Organism: Bacteroides xylanisolvens ERR2230096
10 reactions and 13 genes.

reaction | equation | compartment | EC | gene rule | PMID
Alanine dehydrogenase (EC 1.4.1.1) | L-alanine + H2O + NAD+ <=> H+ + NADH + Ammonium + Pyruvate | cytosol | 1.4.1.1 | ERR2230096.contigs.RAST.CDS.563 | -
Alanine Racemase | L-alanine <=> D-alanine | cytosol | 5.1.1.1 | ERR2230096.contigs.RAST.CDS.2923 | -
D-alanine--D-alanine ligase (EC 6.3.2.4) | 2 D-alanine + ATP => ADP + D-Alanyl-D-alanine + H+ + phosphate | cytosol | 6.3.2.4 | - | -
Argininosuccinate Lyase | N(omega)-(L-Arginino)succinate <=> L-arginine + Fumarate | cytosol | 4.3.2.1 | ERR2230096.contigs.RAST.CDS.2437 | -
Argininosuccinate Synthase | L-aspartate + ATP + L-citrulline => AMP + N(omega)-(L-Arginino)succinate + H+ + Diphosphate | cytosol | 6.3.4.5 | ERR2230096.contigs.RAST.CDS.2418 | -
Asparagine Synthase (Glutamine-Hydrolysing) | L-aspartate + ATP + L-glutamine + H2O => AMP + L-asparagine + L-glutamate + H+ + Diphosphate | cytosol | 6.3.5.4 | ERR2230096.contigs.RAST.CDS.4459 | -
L-Asparagine Amidohydrolase / Cyanoamino Acid Metabolism / Nitrogen Metabolism Ec:3.5.1.1 Ec:3.5.1.38 | L-asparagine + H2O => L-aspartate + Ammonium | cytosol | 3.5.1.38 | ERR2230096.contigs.RAST.CDS.1925 | -
asparagine synthetase | L-aspartate + ATP + Ammonium => AMP + L-asparagine + H+ + Diphosphate | cytosol | 6.3.1.1 | ERR2230096.contigs.RAST.CDS.5018 | -
L-aspartase | L-aspartate => Fumarate + Ammonium | cytosol | 4.3.1.1 | ERR2230096.contigs.RAST.CDS.1928 | -
Aspartate Transaminase | 2-Oxoglutarate + L-aspartate <=> L-glutamate + Oxaloacetate | cytosol | 2.6.1.1 | ERR2230096.contigs.RAST.CDS.2827 or ERR2230096.contigs.RAST.CDS.3473 or ERR2230096.contigs.RAST.CDS.4642 or ERR2230096.contigs.RAST.CDS.5193 or ERR2230096.contigs.RAST.CDS.2790 | -

Genes: ERR2230096.contigs.RAST.CDS.563, ERR2230096.contigs.RAST.CDS.2923, ERR2230096.contigs.RAST.CDS.2437, ERR2230096.contigs.RAST.CDS.2418, ERR2230096.contigs.RAST.CDS.4459, ERR2230096.contigs.RAST.CDS.5018, ERR2230096.contigs.RAST.CDS.1928, ERR2230096.contigs.RAST.CDS.2827, ERR2230096.contigs.RAST.CDS.3473, ERR2230096.contigs.RAST.CDS.4642, ERR2230096.contigs.RAST.CDS.5193, ERR2230096.contigs.RAST.CDS.2790, ERR2230096.contigs.RAST.CDS.1925